AGORA2 Paeniclostridium sordellii R30684: Purine catabolism
Organism: Paeniclostridium sordellii R30684
9 reactions and 11 genes.
Reactions are grouped by the subsystem they have in other AGORA2 strains.

1. 5aizc decarboxylase, EC 4.1.1.21
   5-amino-1-(5-phospho-D-ribosyl)imidazole-4-carboxylate + H+ → 5-amino-1-(5-phospho-D-ribosyl)imidazole + CO2  (cytoplasm)
   Genes: (Paeniclostridium_sordellii_R30684__.RAST.CDS.3144 and unknown gene) or Paeniclostridium_sordellii_R30684__.RAST.CDS.3144

2. Adenosine Deaminase, EC 3.5.4.4
   Adenosine + H2O + H+ → Inosine + Ammonium  (cytoplasm)
   Genes: Paeniclostridium_sordellii_R30684__.RAST.CDS.530 or Paeniclostridium_sordellii_R30684__.RAST.CDS.1008

3. Purine-Nucleoside Phosphorylase (Inosine), EC 2.4.2.1, 2.4.2.15
   Inosine + phosphate ⇌ Hypoxanthine + alpha-D-Ribose 1-phosphate  (cytoplasm)
   Genes: Paeniclostridium_sordellii_R30684__.RAST.CDS.642 or Paeniclostridium_sordellii_R30684__.RAST.CDS.447 or Paeniclostridium_sordellii_R30684__.RAST.CDS.1672 or Paeniclostridium_sordellii_R30684__.RAST.CDS.2351

4. Purine-Nucleoside Phosphorylase (Deoxyinosine), EC 2.4.2.1, 2.4.2.4
   Deoxyinosine + phosphate ⇌ 2-Deoxy-D-ribose 1-phosphate + Hypoxanthine  (cytoplasm)
   Genes: Paeniclostridium_sordellii_R30684__.RAST.CDS.1672 or Paeniclostridium_sordellii_R30684__.RAST.CDS.2351 or Paeniclostridium_sordellii_R30684__.RAST.CDS.447 or Paeniclostridium_sordellii_R30684__.RAST.CDS.642

5. Purine-Nucleoside Phosphorylase (Deoxyadenosine), EC 2.4.2.1
   2-deoxyadenosine + phosphate ⇌ 2-Deoxy-D-ribose 1-phosphate + Adenine  (cytoplasm)
   Genes: Paeniclostridium_sordellii_R30684__.RAST.CDS.2351 or Paeniclostridium_sordellii_R30684__.RAST.CDS.1672 or Paeniclostridium_sordellii_R30684__.RAST.CDS.447 or Paeniclostridium_sordellii_R30684__.RAST.CDS.642

6. Purine-Nucleoside Phosphorylase (Deoxyguanosine), EC 2.4.2.1, 2.4.2.4
   Deoxyguanosine + phosphate ⇌ 2-Deoxy-D-ribose 1-phosphate + Guanine  (cytoplasm)
   Genes: Paeniclostridium_sordellii_R30684__.RAST.CDS.447 or Paeniclostridium_sordellii_R30684__.RAST.CDS.642 or Paeniclostridium_sordellii_R30684__.RAST.CDS.2351 or Paeniclostridium_sordellii_R30684__.RAST.CDS.1672

7. Guanine Deaminase, EC 3.5.4.3
   Guanine + H2O + H+ → Ammonium + Xanthine  (cytoplasm)
   Genes: Paeniclostridium_sordellii_R30684__.RAST.CDS.3381

8. Xanthine phosphoribosyltransferase, reversible, EC 2.4.2.22, 2.4.2.8
   Diphosphate + Xanthosine 5-phosphate ⇌ 5-Phospho-alpha-D-ribose 1-diphosphate + Xanthine  (cytoplasm)
   Genes: Paeniclostridium_sordellii_R30684__.RAST.CDS.2497 or Paeniclostridium_sordellii_R30684__.RAST.CDS.2632 or Paeniclostridium_sordellii_R30684__.RAST.CDS.2872

9. Purine-Nucleoside Phosphorylase (Guanosine), EC 2.4.2.1, 2.4.2.15
   Guanosine + phosphate ⇌ Guanine + alpha-D-Ribose 1-phosphate  (cytoplasm)
   Genes: Paeniclostridium_sordellii_R30684__.RAST.CDS.642 or Paeniclostridium_sordellii_R30684__.RAST.CDS.447 or Paeniclostridium_sordellii_R30684__.RAST.CDS.2351 or Paeniclostridium_sordellii_R30684__.RAST.CDS.1672